Protoporphyrin-IX biosynthesis in Nocardioides albertanoniae

Class: Porphyrin-containing compound metabolism. Proteins placed by automatic annotation (unreviewed entries).

Sub-pathway: 5-aminolevulinate from L-glutamyl-tRNA(Glu)
Step 1 of 2: glutamyl-tRNA reductase (EC 1.2.1.70). Genes: hemA (FB381_4601, A0A543ADK7)
  (S)-4-amino-5-oxopentanoate + tRNA(Glu) + NADP(+) = L-glutamyl-tRNA(Glu) + NADPH + H(+) [RHEA:12344]
Step 2 of 2: glutamate-1-semialdehyde 2,1-aminomutase (EC 5.4.3.8). Genes: hemL (FB381_4585, A0A543ADR9)
  (S)-4-amino-5-oxopentanoate = 5-aminolevulinate [RHEA:14265]

Sub-pathway: coproporphyrinogen-III from 5-aminolevulinate
Step 1 of 4: porphobilinogen synthase (EC 4.2.1.24). Genes: FB381_4598 (A0A543ADJ7)
  2 5-aminolevulinate = porphobilinogen + 2 H2O + H(+) [RHEA:24064]
Step 4 of 4: uroporphyrinogen decarboxylase (EC 4.1.1.37). Genes: hemE (FB381_1050, A0A543A3M0)
  uroporphyrinogen III + 4 H(+) = coproporphyrinogen III + 4 CO2 [RHEA:19865]
